# Enzyme classification > EC_1 oxidoreductases > EC_1.13 oxidoreductase acting on single donor with incorporation of molecular oxygen (oxygenase)

Organism: Magnolia biondii
Source: MapMan bin assignment (PLAZA 5.0)

Genes assigned to this bin (9):
- MBI01_g48131_MAGBIO
- MBI08_g32101_MAGBIO
- MBI04_g29618_MAGBIO
- MBI18_g02637_MAGBIO
- MBI01_g45393_MAGBIO
- MBI01_g47546_MAGBIO
- MBI01_g26626_MAGBIO
- MBI01_g43200_MAGBIO
- MBI01_g15758_MAGBIO

Identifier: 50.1.12
Parent bin: Enzyme classification > EC_1 oxidoreductases
